Phosphatidylserine biosynthesis in Aegithalos caudatus

Class: Phospholipid metabolism. Proteins placed by automatic annotation (unreviewed entries).

Member: L-serine-phosphatidylethanolamine phosphatidyltransferase (EC 2.7.8.29). Genes: Ptdss1_0 (AEGCAU_R01903, A0A850YF43)
  a 1,2-diacyl-sn-glycero-3-phosphoethanolamine + L-serine = a 1,2-diacyl-sn-glycero-3-phospho-L-serine + ethanolamine [RHEA:27606]
  1-(1Z-octadecenyl)-2-(5Z,8Z,11Z,14Z- eicosatetraenoyl)-sn-glycero-3-phosphoethanolamine + L-serine = 1-(1Z-octadecenyl)-2-(5Z,8Z,11Z,14Z-eicosatetraenoyl)-sn-glycero-3-phospho-L-serine + ethanolamine [RHEA:41604]
  1-hexadecanoyl-2-(4Z,7Z,10Z,13Z,16Z,19Z-docosahexaenoyl)-sn-glycero-3-phosphoethanolamine + L-serine = 1-hexadecanoyl-2-(4Z,7Z,10Z,13Z,16Z,19Z-docosahexaenoyl)-sn-glycero-3-phosphoserine + ethanolamine [RHEA:41488]
  1-octadecanoyl-2-(4Z,7Z,10Z,13Z,16Z,19Z-docosahexaenoyl)-sn-glycero-3-phosphoethanolamine + L-serine = 1-octadecanoyl-2-(4Z,7Z,10Z,13Z,16Z,19Z-docosahexaenoyl)-sn-glycero-3-phosphoserine + ethanolamine [RHEA:41492]
  1-(1Z-octadecenyl)-2-(4Z,7Z,10Z,13Z,16Z,19Z-docosahexaenoyl)-sn-glycero-3-phosphoethanolamine + L-serine = 1-(1Z-octadecenyl)-2-(4Z,7Z,10Z,13Z,16Z,19Z-docosahexaenoyl)-sn-glycero-3-phospho-L-serine + ethanolamine [RHEA:41496]
  1-hexadecanoyl-2-(9Z-octadecenoyl)-sn-glycero-3-phosphoethanolamine + L-serine = 1-hexadecanoyl-2-(9Z-octadecenoyl)-sn-glycero-3-phospho-L-serine + ethanolamine [RHEA:41484]
  1-(1Z-octadecenyl)-2-(9Z-octadecenoyl)-sn-glycero-3-phosphoethanolamine + L-serine = 1-(1Z-octadecenyl)-2-(9Z-octadecenoyl)-sn-glycero-3-phospho-L-serine + ethanolamine [RHEA:41600]
  1-octadecanoyl-2-(5Z,8Z,11Z,14Z)-eicosatetraenoyl-sn-glycero-3-phosphoethanolamine + L-serine = 1-octadecanoyl-2-(5Z,8Z,11Z,14Z)-eicosatetraenoyl-sn-glycero-3-phosphoserine + ethanolamine [RHEA:41500]
  1-octadecanoyl-2-(9Z-octadecenoyl)-sn-glycero-3-phosphoethanolamine + L-serine = 1-octadecanoyl-2-(9Z-octadecenoyl)-sn-glycero-3-phospho-L-serine + ethanolamine [RHEA:40795]
Member: L-serine-phosphatidylethanolamine phosphatidyltransferase (EC 2.7.8.29). Genes: Ptdss1_1 (AEGCAU_R09847, A0A850Z0K7)
  a 1,2-diacyl-sn-glycero-3-phosphoethanolamine + L-serine = a 1,2-diacyl-sn-glycero-3-phospho-L-serine + ethanolamine [RHEA:27606]
  a 1,2-diacyl-sn-glycero-3-phosphocholine + L-serine = a 1,2-diacyl-sn-glycero-3-phospho-L-serine + choline [RHEA:45088]
